Organism: Strongylocentrotus purpuratus. Proteins placed by automatic annotation (unreviewed entries).

Member: protein xylosyltransferase (EC 2.4.2.26). Genes: LOC585774 (A0A7M7NRU5), LOC105445013 (A0A7M7NU99)
  L-seryl-[protein] + UDP-alpha-D-xylose = 3-O-(beta-D-xylosyl)-L-seryl-[protein] + UDP + H(+) [RHEA:50192]

Pathway: chondroitin sulfate biosynthesis (glycan metabolism) in Strongylocentrotus purpuratus.
